Pathway: Valine, leucine and isoleucine biosynthesis - Agrobacterium arsenijevicii
KEGG pathway aars00290
Organism: Agrobacterium arsenijevicii (Prokaryotes > Bacteria > Alphaproteobacteria > Agrobacterium)
Derived from the reference map by orthology, which does not show that the pathway is active here.
Only part of this genome's gene assignments is listed here.
Class: Metabolism > Amino acid metabolism

[Reactions]
* Pyruvate => (S)-2-Acetolactate. (S)-2-Acetolactate + CO2 <=> 2 Pyruvate (R00226, EC 2.2.1.6). Catalysed by acetolactate synthase I/II/III large subunit: AB1J11_008515; acetolactate synthase I/III small subunit: ilvN (AB1J11_008510).
* 2-Oxobutanoate => (S)-2-Aceto-2-hydroxybutanoate. Pyruvate + 2-Oxobutanoate <=> (S)-2-Aceto-2-hydroxybutanoate + CO2 (R08648, EC 2.2.1.6). Catalysed by acetolactate synthase I/II/III large subunit: AB1J11_008515; acetolactate synthase I/III small subunit: ilvN.
* (R)-2-Methylmalate => 2-Methylmaleate. (R)-2-Methylmalate <=> 2-Methylmaleate + H2O (R03896, EC 4.2.1.35). Catalysed by 3-isopropylmalate/(R)-2-methylmalate dehydratase small subunit: leuD (AB1J11_012360).
* 2-Methylmaleate => D-erythro-3-Methylmalate. 2-Methylmaleate + H2O <=> D-erythro-3-Methylmalate (R03898, EC 4.2.1.35). Catalysed by 3-isopropylmalate/(R)-2-methylmalate dehydratase small subunit: leuD.
* D-erythro-3-Methylmalate => 2-Oxobutanoate. 2-Oxobutanoate + CO2 + NADH + H+ <=> D-erythro-3-Methylmalate + NAD+ (R00994, EC 1.1.1.85). Catalysed by 3-isopropylmalate dehydrogenase: leuB (AB1J11_012365).
* alpha-Isopropylmalate <=> 2-Isopropylmaleate. alpha-Isopropylmalate <=> 2-Isopropylmaleate + H2O (R03968, EC 4.2.1.33). Catalysed by 3-isopropylmalate/(R)-2-methylmalate dehydratase small subunit: leuD.
* (2R,3S)-3-Isopropylmalate <=> 2-Isopropylmaleate. (2R,3S)-3-Isopropylmalate <=> 2-Isopropylmaleate + H2O (R04001, EC 4.2.1.33). Catalysed by 3-isopropylmalate/(R)-2-methylmalate dehydratase small subunit: leuD.
* (2R,3S)-3-Isopropylmalate <=> (2S)-2-Isopropyl-3-oxosuccinate. (2R,3S)-3-Isopropylmalate + NAD+ <=> (2S)-2-Isopropyl-3-oxosuccinate + NADH + H+ (R04426, EC 1.1.1.85). Catalysed by 3-isopropylmalate dehydrogenase: leuB.

[Modules complete in this genome]
* Isoleucine biosynthesis, threonine => 2-oxobutanoate => isoleucine (M00570)
